Vesicle trafficking > post-Golgi trafficking > clathrin coated vesicle (CCV) machinery > CCV accessory factor activities > regulatory protein (MTV1)
Setaria italica, MapMan bin assignment (PLAZA 5.0)

Identifier: 22.3.1.8.3
Parent bin: Vesicle trafficking > post-Golgi trafficking > clathrin coated vesicle (CCV) machinery > CCV accessory factor activities

Genes assigned to this bin (1):
- Seita.5G007000
